Longevity regulating pathway - multiple species - Bos indicus (zebu cattle)
KEGG pathway biu04213
Organism: Bos indicus (zebu cattle) (Eukaryotes > Animals > Mammals > Artiodactyla)
Derived from the reference map by orthology, which does not show that the pathway is active here.
Class: Organismal Systems > Aging

Interactions and regulation (reference wiring, genes placed by orthology)
  Key: -> activation, -| inhibition, => induced expression, =| repressed expression, --- binding, -+- dissociation, ..> indirect effect, -/- lost interaction, ... state change.
  IGF1 -> IGF1R
  IGF1R -> KRAS/NRAS/109560940 [HRAS]
  KRAS/NRAS/109560940 [HRAS] -> PIK3CA group (PIK3CA, PIK3CB, PIK3CD, PIK3R3, PIK3R2, PIK3R1)
  PIK3CA group -> Phosphatidylinositol-3,4,5-trisphosphate
  Phosphatidylinositol-3,4,5-trisphosphate -> AKT3/AKT2
  AKT3/AKT2 -> ADCY1 group (ADCY1, ADCY2, ADCY3, ADCY4, ADCY5, ADCY6, ADCY7, ADCY8, ADCY9)
  AKT3/AKT2 -| FOXO1/FOXO3 (phosphorylation)
  AKT3/AKT2 -> MTOR/RPTOR/AKT1S1 (phosphorylation)
  AKT3/AKT2 -> PRKAA2 group (PRKAA2, PRKAA1, PRKAB2, PRKAB1, PRKAG2, PRKAG1, PRKAG3, 109574695 [PRKAA]) (indirect effect)
  ADCY1 group -> 3',5'-Cyclic AMP
  3',5'-Cyclic AMP -> PRKACB/PRKACA
  PRKACB/PRKACA -| FOXO1/FOXO3 (phosphorylation)
  FOXO1/FOXO3 => SOD2; CAT; ATG5
  PRKAA2 group -| MTOR/RPTOR/AKT1S1
  MTOR/RPTOR/AKT1S1 -> RPS6KB2/RPS6KB1 (phosphorylation)
  IRS1 group (IRS1, IRS2, IRS4, 109578427 [IRS3]) -> PIK3CA group
  INS/IGF1 -> IGF1R
  IGF1R -> IRS1; PIK3CA group
  IRS1 -> PIK3CA group
  AKT3/AKT2 -| FOXO3 (phosphorylation)
  AKT3/AKT2 -> MTOR/RPTOR (phosphorylation)
  FOXO3 => SOD2/SOD1; HSPA8 group (HSPA8, HSPA6, CRYAB, 109577025 [HSPA1_6_8], 109577026 [HSPA1_6_8])
  MTOR/RPTOR -> RPS6KB2/RPS6KB1 (phosphorylation)
  MTOR/RPTOR -| EIF4EBP2
  EIF4EBP2 => SOD2/SOD1; HSPA8 group
  SIRT1 -> FOXO1/FOXO3
  PRKAA2 group -| MTOR/RPTOR
  HDAC2/HDAC1 -| SIRT1 (indirect effect)
  IRS1 -> PIK3CA/PIK3CB/PIK3CD
  PIK3CA/PIK3CB/PIK3CD -> Phosphatidylinositol-3,4,5-trisphosphate
  RPS6KB2/RPS6KB1 -| FOXA2
  FOXA2 => SOD2; CAT
  FOXO3 => SOD2; CAT
  SIRT1 -> FOXO3

Genes
  PIK3CA (109557823): LOW QUALITY PROTEIN: phosphatidylinositol 4,5-bisphosphate 3-kinase catalytic subunit alpha isoform [K00922; EC 2.7.1.153]
  PIK3CB (109559805): phosphatidylinositol 4,5-bisphosphate 3-kinase catalytic subunit beta isoform [K00922; EC 2.7.1.153]
  PIK3CD (109570415): phosphatidylinositol 4,5-bisphosphate 3-kinase catalytic subunit delta isoform [K00922; EC 2.7.1.153]
  PIK3R3 (109556345): phosphoinositide-3-kinase regulatory subunit alpha/beta/delta [K02649]
  PIK3R2 (109561418): phosphatidylinositol 3-kinase regulatory subunit beta [K02649]
  PIK3R1 (109574805): LOW QUALITY PROTEIN: phosphatidylinositol 3-kinase regulatory subunit alpha [K02649]
  109560940: GTPase HRas-like [K02833]
  HSPA8 (109569622): heat shock cognate 71 kDa protein [K03283]
  109577025: heat shock 70 kDa protein 1-like [K03283]
  109577026: heat shock 70 kDa protein 1A isoform X1 [K03283]
  HSPA6 (109578169): heat shock 70 kDa protein 6 [K03283]
  CLPB (109569720): ATP-dependent Clp protease ATP-binding subunit ClpB [K03695]
  CAT (109569586): LOW QUALITY PROTEIN: catalase [K03781; EC 1.11.1.6]
  PRKACB (109556827): LOW QUALITY PROTEIN: cAMP-dependent protein kinase catalytic subunit beta [K04345; EC 2.7.11.11]
  PRKACA (109561498): cAMP-dependent protein kinase catalytic subunit alpha [K04345; EC 2.7.11.11]
  AKT3 (109570286): RAC-gamma serine/threonine-protein kinase isoform X1 [K04456; EC 2.7.11.1]
  AKT2 (109572496): RAC-beta serine/threonine-protein kinase [K04456; EC 2.7.11.1]
  INS (109554336): insulin isoform X1 [K04526]
  SOD2 (109564093): superoxide dismutase [Mn], mitochondrial [K04564; EC 1.15.1.1]
  SOD1 (109556178): superoxide dismutase [Cu-Zn] [K04565; EC 1.15.1.1]
  RPS6KB2 (109554358): ribosomal protein S6 kinase beta-2 [K04688; EC 2.7.11.1]
  RPS6KB1 (109573726): ribosomal protein S6 kinase beta-1 [K04688; EC 2.7.11.1]
  IGF1R (109575129): insulin-like growth factor 1 receptor [K05087; EC 2.7.10.1]
  IGF1 (109559448): insulin-like growth factor I isoform X1 [K05459]
  HDAC2 (109563503): histone deacetylase 2 [K06067; EC 3.5.1.98]
  HDAC1 (109572356): histone deacetylase 1 isoform X1 [K06067; EC 3.5.1.98]
  IRS2 (109567100): LOW QUALITY PROTEIN: insulin receptor substrate 2 [K07187]
  PRKAA2 (109556244): 5'-AMP-activated protein kinase catalytic subunit alpha-2 [K07198; EC 2.7.11.31]
  109574695: 5'-AMP-activated protein kinase catalytic subunit alpha-1-like [K07198; EC 2.7.11.31]
  PRKAA1 (109574812): 5'-AMP-activated protein kinase catalytic subunit alpha-1 isoform X1 [K07198; EC 2.7.11.31]
  PRKAB2 (109555847): 5'-AMP-activated protein kinase subunit beta-2 [K07199]
  PRKAB1 (109571380): 5'-AMP-activated protein kinase subunit beta-1 [K07199]
  PRKAG2 (109557811): 5'-AMP-activated protein kinase subunit gamma-2 isoform X1 [K07200]
  PRKAG1 (109559147): 5'-AMP-activated protein kinase subunit gamma-1 [K07200]
  PRKAG3 (109570727): 5'-AMP-activated protein kinase subunit gamma-3 isoform X1 [K07200]
  FOXO1 (109566997): forkhead box protein O1 [K07201]
  MTOR (109570401): serine/threonine-protein kinase mTOR [K07203; EC 2.7.11.1]
  RPTOR (109573755): regulatory-associated protein of mTOR isoform X1 [K07204]
  KRAS (109559581): GTPase KRas isoform X1 [K07827]
  NRAS (109555890): GTPase NRas [K07828]
  FOXA2 (109568051): hepatocyte nuclear factor 3-beta [K08035]
  ADCY1 (109557525): adenylate cyclase type 1 [K08041; EC 4.6.1.1]
  ADCY2 (109574822): adenylate cyclase type 2 [K08042; EC 4.6.1.1]
  ADCY3 (109566330): adenylate cyclase type 3 [K08043; EC 4.6.1.1]
  ADCY4 (109564199): adenylate cyclase type 4 [K08044; EC 4.6.1.1]
  ADCY5 (109555842): adenylate cyclase type 5 [K08045; EC 4.6.1.1]
  ADCY6 (109559159): adenylate cyclase type 6 isoform X1 [K08046; EC 4.6.1.1]
  ADCY7 (109572478): adenylate cyclase type 7 isoform X1 [K08047; EC 4.6.1.1]
  ADCY8 (109568647): adenylate cyclase type 8 isoform X1 [K08048; EC 4.6.1.1]
  ADCY9 (109578364): adenylate cyclase type 9 isoform X1 [K08049; EC 4.6.1.1]
  ATG5 (109563867): autophagy protein 5 isoform X1 [K08339]
  FOXO3 (109563845): LOW QUALITY PROTEIN: forkhead box protein O3 [K09408]
  CRYAB (109569661): alpha-crystallin B chain [K09542]
  SIRT1 (109553808): NAD-dependent protein deacetylase sirtuin-1 isoform X1 [K11411; EC 2.3.1.286]
  IRS1 (109571355): insulin receptor substrate 1 [K16172]
  AKT1S1 (109572134): proline-rich AKT1 substrate 1 isoform X1 [K16184]
  109578427: insulin receptor substrate 3 [K17445]
  IRS4 (109555543): insulin receptor substrate 4 [K17446]
  EIF4EBP2 (109553729): eukaryotic translation initiation factor 4E-binding protein 2 [K18644]
